RNA processing > RNA modification > RNA 5'-end processing > protein-only ribonuclease (RNase P)
Manihot esculenta, MapMan bin assignment (MapMan store resource 540)

Identifier: 16.2.1.3
Parent bin: RNA processing > RNA modification > RNA 5'-end processing

Genes assigned to this bin (3):
- LOC110627165 (proteinaceous RNase P 2)
- LOC110608776 (proteinaceous RNase P 1, chloroplastic/mitochondrial)
- LOC110611735 (proteinaceous RNase P 1, chloroplastic/mitochondrial)
